Organism: Eucalyptus grandis
Source: MapMan bin assignment (PLAZA 5.0)

Genes assigned to this bin (2):
- LOC104418075 (NAD-dependent protein deacylase SRT2)
- LOC104449123 (NAD-dependent protein deacetylase SRT1)

MapMan bin: Chromatin organisation > post-translational histone modification > histone deacetylation > SIRTUIN histone deacetylase
Identifier: 12.3.2.3
Parent bin: Chromatin organisation > post-translational histone modification > histone deacetylation
